DUMP biosynthesis in Illadopsis cleaveri

Class: Pyrimidine metabolism. Proteins placed by automatic annotation (unreviewed entries).

Sub-pathway: dUMP from dCTP (dUTP route)
Step 2 of 2: dUTP diphosphatase (EC 3.6.1.23). Genes: Dut (ILLCLE_R06499, A0A7L1BSF4)
  dUTP + H2O = dUMP + diphosphate + H(+) [RHEA:10248]
